Organism: Selaginella moellendorffii
Source: MapMan bin assignment (PLAZA 5.0)

Brassicaceae (6):
SMO203G0124 SMO274G0039 SMO347G0250 SMO114G0037 SMO201G0043 SMO235G0067

MapMan bin: Clade-specific metabolism
Identifier: 30
Child terms with annotated genes: Clade-specific metabolism > Brassicaceae (6)
